Glucosinolate biosynthesis in Pseudomonas poae RE*1-1-14
Subsystem of Path2Models BMID000000142439, a genome-scale metabolic model of Pseudomonas poae RE*1-1-14. It holds 3 reactions and 3 genes.
The model assigns no subsystems; reactions are grouped by the KEGG pathway of their KEGG reaction, so a group may be only a fragment of its pathway. Arrows are two-way because the pipeline did not curate directions.

1. L-Valine:2-oxoglutarate aminotransferase, EC 2.6.1.42, 2.6.1.6
   3-methyl-2-oxobutanoate + L-glutamate ⇌ L-valine zwitterion + 2-oxoglutarate  (intracellular)
   Genes: H045_RS11800 [H045_11895] or H045_RS01870 [H045_01865] or H045_RS04980 [H045_05025]
   KEGG R01214

2. L-Isoleucine:2-oxoglutarate aminotransferase, EC 2.6.1.42, 2.6.1.67
   2-oxoglutarate + L-isoleucine zwitterion ⇌ (S)-3-methyl-2-oxovalerate + L-glutamate  (intracellular)
   Genes: H045_RS11800 [H045_11895] or H045_RS01870 [H045_01865]
   KEGG R02199

3. L-Leucine:2-oxoglutarate aminotransferase, EC 2.6.1.42, 2.6.1.6, 2.6.1.67
   4-methyl-2-oxopentanoate + L-glutamate ⇌ L-leucine zwitterion + 2-oxoglutarate  (intracellular)
   Genes: H045_RS11800 [H045_11895] or H045_RS01870 [H045_01865]
   KEGG R01090

Genes: H045_RS11800, H045_RS01870, H045_RS04980